Asparagine biosynthesis

Organism: Cucumis sativus
Source: Plant Reactome R-CSA-1119553; GO: obsolete L-asparagine biosynthetic process from oxaloacetate (GO:0019266)

Inferred computationally, by protein orthology, from the curated rice pathway; names of forms and residue numbers follow that pathway's proteins.

Parent pathway: Amino acid biosynthesis

Steps (the source gives no order):

Step 1. Conversion of L-Glu to L-Asp
Equation: L-Glu + OA => L-Asp + 2OG
Location: plastid stroma
Catalysed by: aspartate aminotransferase, L-aspartate:2-oxoglutarate transaminase activity (EC 2.6.1.1)
Where:
  L-Glu = L-glutamate(1-)
  OA = oxaloacetate(2-)
  L-Asp = L-aspartate(1-)
  2OG = 2-oxoglutarate(2-)
  aspartate aminotransferase = any of LOC101213892, LOC101217299, LOC101213342, LOC101212914
Follows, from another pathway: Asparaginase (in Asparagine degradation I)

Step 2. Formation of L-Asn catalyzed by asparagine synthase
Equation: L-Gln + L-Asp + ATP + H2O => PPi + L-Glu + L-Asn + AMP
Location: cytosol
Catalysed by: LOC101209128, asparagine synthase (glutamine-hydrolyzing) activity (EC 6.3.5.4)
Where:
  L-Gln = L-glutamine zwitterion
  L-Asn = L-asparagine zwitterion
Follows, from another pathway: Aspartate aminotransferase (in Aspartate biosynthesis I)

Step 3. Formation of L-Asn catalyzed by aspartate-ammonia ligase
Equation: L-Asp + NH3 + ATP => PPi + L-Asn + AMP
Location: cytosol
Catalysed by: LOC101209128, aspartate-ammonia ligase activity (EC 6.3.1.1)

Participating genes (5): LOC101209128, LOC101212914, LOC101213342, LOC101213892, LOC101217299